Pathway: Fructose and mannose metabolism - Bifidobacterium adolescentis ATCC 15703
KEGG pathway bad00051
Organism: Bifidobacterium adolescentis ATCC 15703 (Prokaryotes > Bacteria > Actinomycetota > Bifidobacterium)
Derived from the reference map by orthology, which does not show that the pathway is active here.
Class: Metabolism > Carbohydrate metabolism

Reactions:
- D-Fructose => D-Fructose 6-phosphate. ATP + D-Fructose <=> ADP + D-Fructose 6-phosphate (R00760, EC 2.7.1.4). Catalysed by fructokinase: BAD_1096.
- D-Fructose 1,6-bisphosphate <=> D-Glyceraldehyde 3-phosphate. D-Fructose 1,6-bisphosphate <=> Glycerone phosphate + D-Glyceraldehyde 3-phosphate (R01068, EC 4.1.2.13). Catalysed by fructose-bisphosphate aldolase, class II: fba (BAD_0066).
- D-Glyceraldehyde 3-phosphate <=> Glycerone phosphate (R01015, EC 5.3.1.1). Catalysed by triosephosphate isomerase (TIM): tpi (BAD_0834).
- D-Fructose 1-phosphate <=> Glycerone phosphate + D-Glyceraldehyde (R02568, EC 4.1.2.13). Catalysed by fructose-bisphosphate aldolase, class II: fba.
- 1,4-beta-D-Mannan => D-Mannose. 1,4-beta-D-Mannan + (n-1) H2O <=> n D-Mannose (R01332, EC 3.2.1.78). Catalysed by mannan endo-1,4-beta-mannosidase: BAD_1030.
- alpha-D-Glucose <=> D-Fructose (R00878, EC 5.3.1.5). Catalysed by xylose isomerase: xylA (BAD_0422).
